MapMan bin: RNA processing > organelle machinery > RNA modification
Species: Selaginella moellendorffii
Database: MapMan bin assignment (PLAZA 5.0)
Identifier: 16.11.3
Parent bin: RNA processing > organelle machinery
Child terms with annotated genes: RNA processing > organelle machinery > RNA modification > tRNA modification (2); RNA processing > organelle machinery > RNA modification > rRNA methylation (1); RNA processing > organelle machinery > RNA modification > C-to-U RNA editing (4)

RNA processing > organelle machinery > RNA modification > tRNA modification (2):
- SMO137G0212
- SMO331G0070

RNA processing > organelle machinery > RNA modification > rRNA methylation (1):
- SMO119G0345

RNA processing > organelle machinery > RNA modification > C-to-U RNA editing (4):
- SMO356G0437
- SMO196G0244
- SMO364G0214
- SMO358G0756
